# Type I polyketide structures - Streptomyces albidoflavus
KEGG pathway salb01052
Organism: Streptomyces albidoflavus (Prokaryotes > Bacteria > Actinomycetota > Streptomyces)
The steps and any description are KEGG's general ones. This genome's genes are matched to them by orthology.
Class: Metabolism > Metabolism of terpenoids and polyketides

Genes:
  XNR_5858: FscC [K20787]
  XNR_5867: FscMI [K16388]
  XNR_5865: Cytochrome P450 [K16389]
  XNR_5861: FscA [K16392]
  XNR_5857: FscB [K16393]
  XNR_5854: FscD [K19207]
  XNR_5855: FscE [K19208]
  XNR_5856: FscF [K25145]
